# Lipid metabolism > glycerolipid metabolism > phosphatidylethanolamine biosynthesis > mitochondrial phosphatidylserine decarboxylation pathway > phosphatidylserine-transfer-dependent route

Organism: Manihot esculenta
Source: MapMan bin assignment (MapMan store resource 540)

Lipid metabolism > glycerolipid metabolism > phosphatidylethanolamine biosynthesis > mitochondrial phosphatidylserine decarboxylation pathway > phosphatidylserine-transfer-dependent route > UPS2-Mdm35 phospholipid transfer complex (2):
- LOC110603448 (uncharacterized protein At4g33100)
- LOC110618027 (AP2-like ethylene-responsive transcription factor PLT2)

Identifier: 5.2.4.3.1
Parent bin: Lipid metabolism > glycerolipid metabolism > phosphatidylethanolamine biosynthesis > mitochondrial phosphatidylserine decarboxylation pathway
Child terms with annotated genes: Lipid metabolism > glycerolipid metabolism > phosphatidylethanolamine biosynthesis > mitochondrial phosphatidylserine decarboxylation pathway > phosphatidylserine-transfer-dependent route > UPS2-Mdm35 phospholipid transfer complex (2)
